L-phenylalanine degradation in Talaromyces stipitatus ATCC 10500

Class: Amino-acid degradation. Proteins placed by automatic annotation (unreviewed entries).

Sub-pathway: acetoacetate and fumarate from L-phenylalanine
Step 6 of 6: fumarylacetoacetase (EC 3.7.1.2). Genes: TSTA_077810 (B8LWM5), TSTA_041840 (B8MJB9), TSTA_003790 (B8MSD5)
  4-fumarylacetoacetate + H2O = acetoacetate + fumarate + H(+) [RHEA:10244]

Not placed at a step:
Other members. Genes: TSTA_061060 (B8LUZ4), TSTA_065590 (B8LV54), TSTA_065620 (B8LV57), TSTA_065630 (B8LV58), TSTA_018090 (B8MGI6), TSTA_056750 (B8MRL8)
